Organism: Natronomonas salsuginis. Proteins placed by automatic annotation (unreviewed entries).

Other members. Genes: DM868_06315 (A0A4U5JBW3)

Pathway: dimethylallyl diphosphate biosynthesis (isoprenoid biosynthesis) in Natronomonas salsuginis.
